EMBL GEMs Aquamicrobium aerolatum DSM 21857: Glycine, serine and threonine metabolism
Organism: Aquamicrobium aerolatum DSM 21857
4 reactions and 3 genes.
The model file names no subsystems; reactions are grouped by the subsystem or pathway that their identifiers have in BiGG, VMH, KEGG or MetaCyc, so a group may be only a fragment of its pathway.

reaction | equation | compartment | EC | gene rule | PMID
Betaine-aldehyde dehydrogenase | Betaine aldehyde + H2O + NAD+ => Glycine betaine + 2 H+ + NADH | cytosol | 1.2.1.8 | WP_091518338.1 or WP_091519059.1 | -
Betaine-homocysteine S-methyltransferase | Glycine betaine + L-Homocysteine => L-Methionine + N,N-Dimethylglycine | cytosol | 2.1.1.5 | - | -
DMGDH | FAD + H2O + N,N-Dimethylglycine <=> FADH2 + Formaldehyde + Sarcosine | cytosol | - | - | -
Glycine-cleavage complex | Glycine + H+ + Lipoylprotein => CO2 + S Aminomethyldihydrolipoylprotein | cytosol | 1.4.4.2 | WP_091520173.1 | -

Genes: WP_091518338.1, WP_091519059.1, WP_091520173.1